One subsystem of Path2Models BMID000000142292, a genome-scale metabolic model of beta proteobacterium CB: 2 reactions and 1 gene.
The model assigns no subsystems; reactions are grouped by the KEGG pathway of their KEGG reaction, so a group may be only a fragment of its pathway. Arrows are two-way because the pipeline did not curate directions.

reaction | equation | compartment | EC | gene rule | PMID
farnesyl-diphosphate:farnesyl-diphosphate farnesyltransferase | 2 Farnesyl diphosphate ⇌ diphosphate(3-) + presqualene diphosphate | intracellular | 2.5.1.-, 2.5.1.103, 2.5.1.21, 2.5.1.96 | D521_0190 | -
presqualene-diphosphate diphosphate-lyase (reducing, squalene-forming) | H(+) + presqualene diphosphate + NADPH ⇌ diphosphate(3-) + squalene + NADP(+) | intracellular | 1.3.1.-, 1.3.1.96, 2.5.1.21 | D521_0190 | -

Subsystem: Sesquiterpenoid and triterpenoid biosynthesis